Methylglyoxal degradation in Plectonema cf. radiosum LEGE 06105

Class: Secondary metabolite metabolism. Proteins placed by automatic annotation (unreviewed entries).

Sub-pathway: (R)-lactate from methylglyoxal
Step 2 of 2: hydroxyacylglutathione hydrolase (EC 3.1.2.6). Genes: gloB (IQ247_16120, A0A8J7F4Q0)
  an S-(2-hydroxyacyl)glutathione + H2O = a 2-hydroxy carboxylate + glutathione + H(+) [RHEA:21864]
